Glucosinolate biosynthesis in Thermococcus sibiricus (strain MM 739 / DSM 12597)
Subsystem of Path2Models BMID000000141148, a genome-scale metabolic model of Thermococcus sibiricus (strain MM 739 / DSM 12597). It holds 1 reaction.
The model assigns no subsystems; reactions are grouped by the KEGG pathway of their KEGG reaction, so a group may be only a fragment of its pathway. Arrows are two-way because the pipeline did not curate directions.

reaction | equation | compartment | EC | gene rule | PMID
L-Leucine:2-oxoglutarate aminotransferase | 4-methyl-2-oxopentanoate + L-glutamate <=> L-leucine zwitterion + 2-oxoglutarate | intracellular | 2.6.1.42, 2.6.1.6, 2.6.1.67 | - | -